EMBL GEMs Cyanobium gracile PCC 6307: Glycerophospholipid metabolism
Organism: Cyanobium gracile PCC 6307
112 reactions and 11 genes.
The model file names no subsystems; reactions are grouped by the subsystem or pathway that their identifiers have in BiGG, VMH, KEGG or MetaCyc, so a group may be only a fragment of its pathway.

- Dodecanoyl-ACP (n-C12:0ACP) + H+ + Phosphate → Acyl carrier protein + Dodecanoly-phosphate (n-C12:0) in the cytosol. Acyl-(acyl carrier protein):phosphate acyltransferase (C12:0), encoded by WP_015110441.1.
- Dodecanoly-phosphate (n-C12:0) + Glycerol 3-phosphate → 1-dodecanoyl-sn-glycerol 3-phosphate + H+ + Phosphate in the cytosol. Acyl-phosphate:glycerol-3-phosphate acyltransferase (C12:0), encoded by WP_015110518.1.
- 1-dodecanoyl-sn-glycerol 3-phosphate + Dodecanoyl-ACP (n-C12:0ACP) → Acyl carrier protein + 1,2-didodecanoyl-sn-glycerol 3-phosphate in the cytosol. 1-tetradecanoyl-sn-glycerol 3-phosphate O-acyltransferase (n-C12:0) (EC 2.3.1.51), encoded by WP_083891424.1.
- Dodecanoly-phosphate (n-C12:0) + H2O → Dodecanoate (n-C12:0) + 2 H+ + Phosphate in the cytosol. Acylphosphatase (C12:0), encoded by WP_083891327.1.
- 2-Acyl-sn-glycero-3-phosphoethanolamine (n-C12:0) + ATP + Dodecanoate (n-C12:0) → AMP + Phosphatidylethanolamine (didodecanoyl, n-C12:0) + Diphosphate in the cytosol. 2-acyl-glycerophospho-ethanolamine acyltransferase (n-C12:0), encoded by WP_051017059.1.
- 2-Acyl-sn-glycero-3-phosphoglycerol (n-C12:0) + ATP + Dodecanoate (n-C12:0) → AMP + Phosphatidylglycerol (didodecanoyl, n-C12:0) + Diphosphate in the cytosol. 2-acyl-glycerophospho-glycerol acyltransferase (n-C12:0), encoded by WP_051017059.1.
- H+ + Myristoyl-ACP (n-C14:0ACP) + Phosphate → Acyl carrier protein + Tetradecanoyl-phosphate (n-C14:0) in the cytosol. Acyl-(acyl carrier protein):phosphate acyltransferase (C14:0), encoded by WP_015110441.1.
- Glycerol 3-phosphate + Tetradecanoyl-phosphate (n-C14:0) → 1-tetradecanoyl-sn-glycerol 3-phosphate + H+ + Phosphate in the cytosol. Acyl-phosphate:glycerol-3-phosphate acyltransferase (C14:0), encoded by WP_015110518.1.
- 1-tetradecanoyl-sn-glycerol 3-phosphate + Myristoyl-ACP (n-C14:0ACP) → Acyl carrier protein + 1,2-ditetradecanoyl-sn-glycerol 3-phosphate in the cytosol. 1-tetradecanoyl-sn-glycerol 3-phosphate O-acyltransferase (n-C14:0) (EC 2.3.1.51), encoded by WP_083891424.1.
- H2O + Tetradecanoyl-phosphate (n-C14:0) → 2 H+ + Phosphate + Tetradecanoate (n-C14:0) in the cytosol. Acylphosphatase (C14:0), encoded by WP_083891327.1.
- 2-Acyl-sn-glycero-3-phosphoethanolamine (n-C14:0) + ATP + Tetradecanoate (n-C14:0) → AMP + Phosphatidylethanolamine (ditetradecanoyl, n-C14:0) + Diphosphate in the cytosol. 2-acyl-glycerophospho-ethanolamine acyltransferase (n-C14:0), encoded by WP_051017059.1.
- 2-Acyl-sn-glycero-3-phosphoglycerol (n-C14:0) + ATP + Tetradecanoate (n-C14:0) → AMP + Phosphatidylglycerol (ditetradecanoyl, n-C14:0) + Diphosphate in the cytosol. 2-acyl-glycerophospho-glycerol acyltransferase (n-C14:0), encoded by WP_051017059.1.
- H+ + Phosphate + Cis-tetradec-7-enoyl-[acyl-carrier protein] (n-C14:1) → Acyl carrier protein + Tetradecanoyl-phosphate (n-C14:1) in the cytosol. Acyl-(acyl carrier protein):phosphate acyltransferase (C14:1), encoded by WP_015110441.1.
- Glycerol 3-phosphate + Tetradecanoyl-phosphate (n-C14:1) → 1-tetradec-7-enoyl-sn-glycerol 3-phosphate + H+ + Phosphate in the cytosol. Acyl-phosphate:glycerol-3-phosphate acyltransferase (C14:1), encoded by WP_015110518.1.
- 1-tetradec-7-enoyl-sn-glycerol 3-phosphate + Cis-tetradec-7-enoyl-[acyl-carrier protein] (n-C14:1) → Acyl carrier protein + 1,2-ditetradec-7-enoyl-sn-glycerol 3-phosphate in the cytosol. 1-tetradec-7-enoyl-sn-glycerol 3-phosphate O-acyltransferase (n-C14:1) (EC 2.3.1.51), encoded by WP_083891424.1.
- H2O + 1,2-ditetradec-7-enoyl-sn-glycerol 3-phosphate → 1,2-Diacyl-sn-glycerol (ditetradec-7-enoyl, n-C14:1) + Phosphate in the cytosol. Phosphatidate phosphatase (n-C14:1), no gene assigned.
- 1,2-Diacyl-sn-glycerol (ditetradec-7-enoyl, n-C14:1) + ATP → ADP + H+ + 1,2-ditetradec-7-enoyl-sn-glycerol 3-phosphate in the cytosol. Diacylglycerol kinase (n-C14:1), encoded by WP_015110360.1.
- H2O + Tetradecanoyl-phosphate (n-C14:1) → 2 H+ + Phosphate + Tetradecenoate (n-C14:1) in the cytosol. Acylphosphatase (C14:1), encoded by WP_083891327.1.
- 2-Acyl-sn-glycero-3-phosphoethanolamine (n-C14:1) + ATP + Tetradecenoate (n-C14:1) → AMP + Phosphatidylethanolamine (ditetradec-7-enoyl, n-C14:1) + Diphosphate in the cytosol. 2-acyl-glycerophospho-ethanolamine acyltransferase (n-C14:1), encoded by WP_051017059.1.
- 2-Acyl-sn-glycero-3-phosphoglycerol (n-C14:1) + ATP + Tetradecenoate (n-C14:1) → AMP + Phosphatidylglycerol (ditetradec-7-enoyl, n-C14:1) + Diphosphate in the cytosol. 2-acyl-glycerophospho-glycerol acyltransferase (n-C14:1), encoded by WP_051017059.1.
- H+ + Palmitoyl-ACP (n-C16:0ACP) + Phosphate → Acyl carrier protein + Hexadecanoyl-phosphate (n-C16:0) in the cytosol. Acyl-(acyl carrier protein):phosphate acyltransferase (C16:0), encoded by WP_015110441.1.
- Glycerol 3-phosphate + Hexadecanoyl-phosphate (n-C16:0) → 1-hexadecanoyl-sn-glycerol 3-phosphate + H+ + Phosphate in the cytosol. Acyl-phosphate:glycerol-3-phosphate acyltransferase (C16:0), encoded by WP_015110518.1.
- 1-hexadecanoyl-sn-glycerol 3-phosphate + Palmitoyl-ACP (n-C16:0ACP) → Acyl carrier protein + 1,2-dihexadecanoyl-sn-glycerol 3-phosphate in the cytosol. 1-hexadecanoyl-sn-glycerol 3-phosphate O-acyltransferase (n-C16:0) (EC 2.3.1.51), encoded by WP_015110438.1 or WP_083891424.1.
- CTP + H+ + 1,2-dihexadecanoyl-sn-glycerol 3-phosphate → CDP-1,2-dihexadecanoylglycerol + Diphosphate in the cytosol. CDP-diacylglycerol synthetase (n-C16:0) (EC 2.7.7.41), encoded by WP_015107881.1.
- CDP-1,2-dihexadecanoylglycerol + Myo-Inositol → CMP + H+ + Phosphatidyl 1D myo inositol in the cytosol. CDPPT160, no gene assigned.
- CDP-1,2-dihexadecanoylglycerol + Glycerol 3-phosphate → CMP + H+ + Phosphatidylglycerophosphate (dihexadecanoyl, n-C16:0) in the cytosol. Phosphatidylglycerol synthase (n-C16:0) (EC 2.7.8.5), encoded by WP_015108404.1.
- H2O + Hexadecanoyl-phosphate (n-C16:0) → 2 H+ + Hexadecanoate (n-C16:0) + Phosphate in the cytosol. Acylphosphatase (C16:0), encoded by WP_083891327.1.
- 2-Acyl-sn-glycero-3-phosphoethanolamine (n-C16:0) + ATP + Hexadecanoate (n-C16:0) → AMP + Phosphatidylethanolamine (dihexadecanoyl, n-C16:0) + Diphosphate in the cytosol. 2-acyl-glycerophospho-ethanolamine acyltransferase (n-C16:0) (EC 2.3.1.40), encoded by WP_051017059.1.
- 2-Acyl-sn-glycero-3-phosphoglycerol (n-C16:0) + ATP + Hexadecanoate (n-C16:0) → AMP + Phosphatidylglycerol (dihexadecanoyl, n-C16:0) + Diphosphate in the cytosol. 2-acyl-glycerophospho-glycerol acyltransferase (n-C16:0), encoded by WP_051017059.1.
- H+ + Cis-hexadec-9-enoyl-[acyl-carrier protein] (n-C16:1) + Phosphate → Acyl carrier protein + Hexadecanoyl-phosphate (n-C16:1) in the cytosol. Acyl-(acyl carrier protein):phosphate acyltransferase (C16:1), encoded by WP_015110441.1.
- Glycerol 3-phosphate + Hexadecanoyl-phosphate (n-C16:1) → 1-hexadec-9-enoyl-sn-glycerol 3-phosphate + H+ + Phosphate in the cytosol. Acyl-phosphate:glycerol-3-phosphate acyltransferase (C16:1), encoded by WP_015110518.1.
- 1-hexadec-9-enoyl-sn-glycerol 3-phosphate + Cis-hexadec-9-enoyl-[acyl-carrier protein] (n-C16:1) → Acyl carrier protein + 1,2-dihexadec-9-enoyl-sn-glycerol 3-phosphate in the cytosol. 1-hexadec-7-enoyl-sn-glycerol 3-phosphate O-acyltransferase (n-C16:1) (EC 2.3.1.51), encoded by WP_015110438.1 or WP_083891424.1.
- CTP + H+ + 1,2-dihexadec-9-enoyl-sn-glycerol 3-phosphate → CDP-1,2-dihexadec-9-enoylglycerol + Diphosphate in the cytosol. CDP-diacylglycerol synthetase (n-C16:1) (EC 2.7.7.41), encoded by WP_015107881.1.
- CDP-1,2-dihexadec-9-enoylglycerol + Glycerol 3-phosphate → CMP + H+ + Phosphatidylglycerophosphate (dihexadec-9-enoyl, n-C16:1) in the cytosol. Phosphatidylglycerol synthase (n-C16:1) (EC 2.7.8.5), encoded by WP_015108404.1.
- H2O + Hexadecanoyl-phosphate (n-C16:1) → 2 H+ + Hexadecenoate (n-C16:1) + Phosphate in the cytosol. Acylphosphatase (C16:1), encoded by WP_083891327.1.
- 2-Acyl-sn-glycero-3-phosphoethanolamine (n-C16:1) + ATP + Hexadecenoate (n-C16:1) → AMP + Phosphatidylethanolamine (dihexadec-9enoyl, n-C16:1) + Diphosphate in the cytosol. 2-acyl-glycerophospho-ethanolamine acyltransferase (n-C16:1), encoded by WP_051017059.1.
- 2-Acyl-sn-glycero-3-phosphoglycerol (n-C16:1) + ATP + Hexadecenoate (n-C16:1) → AMP + Phosphatidylglycerol (dihexadec-9-enoyl, n-C16:1) + Diphosphate in the cytosol. 2-acyl-glycerophospho-glycerol acyltransferase (n-C16:1), encoded by WP_051017059.1.
- H+ + Octadecanoyl-ACP (n-C18:0ACP) + Phosphate → Acyl carrier protein + Octadecanoyl-phosphate (n-C18:0) in the cytosol. Acyl-(acyl carrier protein):phosphate acyltransferase (C18:0), encoded by WP_015110441.1.
- Glycerol 3-phosphate + Octadecanoyl-phosphate (n-C18:0) → 1-octadecanoyl-sn-glycerol 3-phosphate + H+ + Phosphate in the cytosol. Acyl-phosphate:glycerol-3-phosphate acyltransferase (C18:0), encoded by WP_015110518.1.
- 1-octadecanoyl-sn-glycerol 3-phosphate + Octadecanoyl-ACP (n-C18:0ACP) → Acyl carrier protein + 1,2-dioctadecanoyl-sn-glycerol 3-phosphate in the cytosol. 1-octadecanoyl-sn-glycerol 3-phosphate O-acyltransferase (n-C18:0) (EC 2.3.1.51), encoded by WP_015110438.1 or WP_083891424.1.
- CTP + H+ + 1,2-dioctadecanoyl-sn-glycerol 3-phosphate → CDP-1,2-dioctadecanoylglycerol + Diphosphate in the cytosol. CDP-diacylglycerol synthetase (n-C18:0) (EC 2.7.7.41), encoded by WP_015107881.1.
- CDP-1,2-dioctadecanoylglycerol + Glycerol 3-phosphate → CMP + H+ + Phosphatidylglycerophosphate (dioctadecanoyl, n-C18:0) in the cytosol. Phosphatidylglycerol synthase (n-C18:0) (EC 2.7.8.5), encoded by WP_015108404.1.
- H2O + Phosphatidylglycerophosphate (dioctadecanoyl, n-C18:0) → Phosphatidylglycerol (dioctadecanoyl, n-C18:0) + Phosphate in the cytosol. Phosphatidylglycerol phosphate phosphatase (n-C18:0) (EC 3.1.3.27), no gene assigned.
- H2O + Octadecanoyl-phosphate (n-C18:0) → 2 H+ + Octadecanoate (n-C18:0) + Phosphate in the cytosol. Acylphosphatase (C18:0), encoded by WP_083891327.1.
- 2-Acyl-sn-glycero-3-phosphoethanolamine (n-C18:0) + ATP + Octadecanoate (n-C18:0) → AMP + Phosphatidylethanolamine (dioctadecanoyl, n-C18:0) + Diphosphate in the cytosol. 2-acyl-glycerophospho-ethanolamine acyltransferase (n-C18:0) (EC 2.3.1.40), encoded by WP_051017059.1.
- H+ + Cis-octadec-11-enoyl-[acyl-carrier protein] (n-C18:1) + Phosphate → Acyl carrier protein + Octadecanoyl-phosphate (n-C18:1) in the cytosol. Acyl-(acyl carrier protein):phosphate acyltransferase (C18:1), encoded by WP_015110441.1.
- Glycerol 3-phosphate + Octadecanoyl-phosphate (n-C18:1) → 1-octadec-11-enoyl-sn-glycerol 3-phosphate + H+ + Phosphate in the cytosol. Acyl-phosphate:glycerol-3-phosphate acyltransferase (C18:1), encoded by WP_015110518.1.
- 1-octadec-11-enoyl-sn-glycerol 3-phosphate + Cis-octadec-11-enoyl-[acyl-carrier protein] (n-C18:1) → Acyl carrier protein + 1,2-dioctadec-11-enoyl-sn-glycerol 3-phosphate in the cytosol. 1-octadec-7-enoyl-sn-glycerol 3-phosphate O-acyltransferase (n-C18:1) (EC 2.3.1.51), encoded by WP_015110438.1 or WP_083891424.1.
- CTP + H+ + 1,2-dioctadec-11-enoyl-sn-glycerol 3-phosphate → CDP-1,2-dioctadec-11-enoylglycerol + Diphosphate in the cytosol. CDP-diacylglycerol synthetase (n-C18:1) (EC 2.7.7.41), encoded by WP_015107881.1.
- CDP-1,2-dioctadec-11-enoylglycerol + Glycerol 3-phosphate → CMP + H+ + Phosphatidylglycerophosphate (dioctadec-11-enoyl, n-C18:1) in the cytosol. Phosphatidylglycerol synthase (n-C18:1) (EC 2.7.8.5), encoded by WP_015108404.1.
- H2O + Octadecanoyl-phosphate (n-C18:1) → 2 H+ + Octadecenoate (n-C18:1) + Phosphate in the cytosol. Acylphosphatase (C18:1), encoded by WP_083891327.1.
- 2-Acyl-sn-glycero-3-phosphoglycerol (n-C18:1) + ATP + Octadecenoate (n-C18:1) → AMP + Phosphatidylglycerol (dioctadec-11-enoyl, n-C18:1) + Diphosphate in the cytosol. 2-acyl-glycerophospho-glycerol acyltransferase (n-C18:1), encoded by WP_051017059.1.
- 1,2-Diacyl-sn-glycerol (ditetradecanoyl, n-C14:0) + ATP → ADP + H+ + 1,2-ditetradecanoyl-sn-glycerol 3-phosphate in the cytosol. Diacylglycerol kinase (n-C14:0), encoded by WP_015110360.1.
- 1,2-Diacyl-sn-glycerol (dihexadecanoyl, n-C16:0) + ATP → ADP + H+ + 1,2-dihexadecanoyl-sn-glycerol 3-phosphate in the cytosol. Diacylglycerol kinase (n-C16:0) (EC 2.7.1.107), encoded by WP_015110360.1.
- 1,2-Diacyl-sn-glycerol (dihexadec-9-enoyl, n-C16:1) + ATP → ADP + H+ + 1,2-dihexadec-9-enoyl-sn-glycerol 3-phosphate in the cytosol. Diacylglycerol kinase (n-C16:1), encoded by WP_015110360.1.
- 1,2-Diacyl-sn-glycerol (dioctadecanoyl, n-C18:0) + ATP → ADP + H+ + 1,2-dioctadecanoyl-sn-glycerol 3-phosphate in the cytosol. Diacylglycerol kinase (n-C18:0), encoded by WP_015110360.1.
- 1,2-Diacyl-sn-glycerol (dioctadec-11-enoyl, n-C18:1) + ATP → ADP + H+ + 1,2-dioctadec-11-enoyl-sn-glycerol 3-phosphate in the cytosol. Diacylglycerol kinase (n-C18:1), encoded by WP_015110360.1.
- 2-dodecanoyl-sn-glycerol 3-phosphate + H2O → Dodecanoate (n-C12:0) + Glycerol 3-phosphate + 2 H+ in the cytosol. Lysophospholipase L2 (2-acylglycerophosphotidate, n-C12:0) (EC 3.1.1.5), no gene assigned.
- Dodecanoyl-ACP (n-C12:0ACP) + Glycerol 3-phosphate → 1-dodecanoyl-sn-glycerol 3-phosphate + Acyl carrier protein in the cytosol. Glycerol-3-phosphate acyltransferase (C12:0) (EC 2.3.1.15), encoded by WP_015110441.1.
- Glycerol 3-phosphate + Myristoyl-ACP (n-C14:0ACP) → 1-tetradecanoyl-sn-glycerol 3-phosphate + Acyl carrier protein in the cytosol. Glycerol-3-phosphate acyltransferase (C14:0) (EC 2.3.1.15), encoded by WP_015110441.1.
- Glycerol 3-phosphate + Palmitoyl-ACP (n-C16:0ACP) → 1-hexadecanoyl-sn-glycerol 3-phosphate + Acyl carrier protein in the cytosol. Glycerol-3-phosphate acyltransferase (C16:0) (EC 2.3.1.15), encoded by WP_015110441.1 or WP_015110518.1.
- Glycerol 3-phosphate + Cis-hexadec-9-enoyl-[acyl-carrier protein] (n-C16:1) → 1-hexadec-9-enoyl-sn-glycerol 3-phosphate + Acyl carrier protein in the cytosol. Glycerol-3-phosphate acyltransferase (C16:1) (EC 2.3.1.15), encoded by WP_015110441.1 or WP_015110518.1.
- Glycerol 3-phosphate + Octadecanoyl-ACP (n-C18:0ACP) → 1-octadecanoyl-sn-glycerol 3-phosphate + Acyl carrier protein in the cytosol. Glycerol-3-phosphate acyltransferase (C18:0) (EC 2.3.1.15), encoded by WP_015110441.1 or WP_015110518.1.
- Glycerol 3-phosphate + Cis-octadec-11-enoyl-[acyl-carrier protein] (n-C18:1) → 1-octadec-11-enoyl-sn-glycerol 3-phosphate + Acyl carrier protein in the cytosol. Glycerol-3-phosphate acyltransferase (C18:1) (EC 2.3.1.15), encoded by WP_015110441.1 or WP_015110518.1.
- Glycerol 3-phosphate + Nicotinamide adenine dinucleotide ⇌ Dihydroxyacetone phosphate + H+ + Nicotinamide adenine dinucleotide - reduced in the cytosol. Glycerol-3-phosphate dehydrogenase (NAD) (EC 1.1.1.94), encoded by WP_015108205.1.
- 2-tetradecanoyl-sn-glycerol 3-phosphate + H2O → Glycerol 3-phosphate + 2 H+ + Tetradecanoate (n-C14:0) in the cytosol. Lysophospholipase L2 (2-acylglycerophosphotidate, n-C14:0) (EC 3.1.1.5), no gene assigned.
- 2-tetradec-7-enoyl-sn-glycerol 3-phosphate + H2O → Glycerol 3-phosphate + 2 H+ + Tetradecenoate (n-C14:1) in the cytosol. Lysophospholipase L2 (2-acylglycerophosphotidate, n-C14:1) (EC 3.1.1.5), no gene assigned.
- 2-hexadec-9-enoyl-sn-glycerol 3-phosphate + H2O → Glycerol 3-phosphate + 2 H+ + Hexadecenoate (n-C16:1) in the cytosol. Lysophospholipase L2 (2-acylglycerophosphotidate, n-C16:1), no gene assigned.
- 2-octadecanoyl-sn-glycerol 3-phosphate + H2O → Glycerol 3-phosphate + 2 H+ + Octadecanoate (n-C18:0) in the cytosol. Lysophospholipase L2 (2-acylglycerophosphotidate, n-C18:0) (EC 3.1.1.5), no gene assigned.
- H2O + 1,2-ditetradecanoyl-sn-glycerol 3-phosphate → 1,2-Diacyl-sn-glycerol (ditetradecanoyl, n-C14:0) + Phosphate in the periplasm. Phosphatidate phosphatase (periplasmic, n-C14:0), no gene assigned.
- H2O + Phosphatidylglycerophosphate (dihexadecanoyl, n-C16:0) → Phosphatidylglycerol (dihexadecanoyl, n-C16:0) + Phosphate in the periplasm. Phosphatidylglycerol phosphate phosphatase (periplasm, n-C16:0) (EC 3.1.3.27), no gene assigned.
- 2 Phosphatidylglycerol (dihexadecanoyl, n-C16:0) ⇌ Cardiolipin (tetrahexadecanoyl, n-C16:0) + Glycerol in the periplasm. Cardiolipin synthase (periplasmic, n-C16:0), encoded by WP_015109211.1.
- Cardiolipin (tetrahexadecanoyl, n-C16:0) + H2O → H+ + 1,2-dihexadecanoyl-sn-glycerol 3-phosphate + Phosphatidylglycerol (dihexadecanoyl, n-C16:0) in the periplasm. Cardiolipin hydrolase (periplasm, n-C16:0), no gene assigned.
- H2O + 1,2-dihexadecanoyl-sn-glycerol 3-phosphate → 1-hexadecanoyl-sn-glycerol 3-phosphate + H+ + Hexadecanoate (n-C16:0) in the periplasm. Phospholipase A2 (phosphatidate, n-C16:0) (periplasm) (EC 3.1.1.4), no gene assigned.
- 1-hexadecanoyl-sn-glycerol 3-phosphate + H2O → Glycerol 3-phosphate + H+ + Hexadecanoate (n-C16:0) in the periplasm. Lysophospholipase L1 (2-acylglycerophosphotidate, n-C16:0) (periplasm) (EC 3.1.1.5), no gene assigned.
- H2O + Phosphatidylglycerol (dihexadecanoyl, n-C16:0) → 2-Acyl-sn-glycero-3-phosphoglycerol (n-C16:0) + H+ + Hexadecanoate (n-C16:0) in the periplasm. Phospholipase A1 (phosphatidylglycerol, n-C16:0) (periplasm), no gene assigned.
- 2 Phosphatidylglycerol (dihexadec-9-enoyl, n-C16:1) ⇌ Cardiolipin (tetrahexadec-9-enoyl, n-C16:1) + Glycerol in the periplasm. Cardiolipin synthase (periplasmic, n-C16:1), encoded by WP_015109211.1.
- Cardiolipin (tetrahexadec-9-enoyl, n-C16:1) + H2O → H+ + 1,2-dihexadec-9-enoyl-sn-glycerol 3-phosphate + Phosphatidylglycerol (dihexadec-9-enoyl, n-C16:1) in the periplasm. Cardiolipin hydrolase (periplasm, n-C16:1), no gene assigned.
- H2O + 1,2-dihexadec-9-enoyl-sn-glycerol 3-phosphate → 1,2-Diacyl-sn-glycerol (dihexadec-9-enoyl, n-C16:1) + Phosphate in the periplasm. Phosphatidate phosphatase (periplasmic, n-C16:1), no gene assigned.
- H2O + 1,2-dihexadec-9-enoyl-sn-glycerol 3-phosphate → 2-hexadec-9-enoyl-sn-glycerol 3-phosphate + Hexadecenoate (n-C16:1) in the periplasm. Phospholipase A1 (phosphatidate, n-C16:1) (periplasm), no gene assigned.
- H2O + Phosphatidylglycerol (dihexadec-9-enoyl, n-C16:1) → 2-Acyl-sn-glycero-3-phosphoglycerol (n-C16:1) + H+ + Hexadecenoate (n-C16:1) in the periplasm. Phospholipase A1 (phosphatidylglycerol, n-C16:1) (periplasm), no gene assigned.
- 2 Phosphatidylglycerol (dioctadecanoyl, n-C18:0) ⇌ Cardiolipin (tetraoctadecanoyl, n-C18:0) + Glycerol in the periplasm. Cardiolipin synthase (periplasmic, n-C18:0), encoded by WP_015109211.1.
- Cardiolipin (tetraoctadecanoyl, n-C18:0) + H2O → H+ + 1,2-dioctadecanoyl-sn-glycerol 3-phosphate + Phosphatidylglycerol (dioctadecanoyl, n-C18:0) in the periplasm. Cardiolipin hydrolase (periplasm, n-C18:0), no gene assigned.
- H2O + 1,2-dioctadecanoyl-sn-glycerol 3-phosphate → 1,2-Diacyl-sn-glycerol (dioctadecanoyl, n-C18:0) + Phosphate in the periplasm. Phosphatidate phosphatase (periplasmic, n-C18:0), no gene assigned.
- H2O + 1,2-dioctadecanoyl-sn-glycerol 3-phosphate → 2-octadecanoyl-sn-glycerol 3-phosphate + Octadecanoate (n-C18:0) in the periplasm. Phospholipase A1 (phosphatidate, n-C18:0) (periplasm) (EC 3.1.1.32), no gene assigned.
- H2O + 1,2-dioctadecanoyl-sn-glycerol 3-phosphate → 1-octadecanoyl-sn-glycerol 3-phosphate + H+ + Octadecanoate (n-C18:0) in the periplasm. Phospholipase A2 (phosphatidate, n-C18:0) (periplasm) (EC 3.1.1.4), no gene assigned.
- 1-octadecanoyl-sn-glycerol 3-phosphate + H2O → Glycerol 3-phosphate + H+ + Octadecanoate (n-C18:0) in the periplasm. Lysophospholipase L1 (2-acylglycerophosphotidate, n-C18:0) (periplasm) (EC 3.1.1.5), no gene assigned.
- 2 Phosphatidylglycerol (dioctadec-11-enoyl, n-C18:1) ⇌ Cardiolipin (tetraoctadec-11-enoyl, n-C18:1) + Glycerol in the periplasm. Cardiolipin synthase (periplasmic, n-C18:1), encoded by WP_015109211.1.
- Cardiolipin (tetraoctadec-11-enoyl, n-C18:1) + H2O → H+ + 1,2-dioctadec-11-enoyl-sn-glycerol 3-phosphate + Phosphatidylglycerol (dioctadec-11-enoyl, n-C18:1) in the periplasm. Cardiolipin hydrolase (periplasm, n-C18:1), no gene assigned.
- H2O + 1,2-dioctadec-11-enoyl-sn-glycerol 3-phosphate → 1,2-Diacyl-sn-glycerol (dioctadec-11-enoyl, n-C18:1) + Phosphate in the periplasm. Phosphatidate phosphatase (periplasmic, n-C18:1), no gene assigned.
- H2O + 1,2-dioctadec-11-enoyl-sn-glycerol 3-phosphate → 1-octadec-11-enoyl-sn-glycerol 3-phosphate + H+ + Octadecenoate (n-C18:1) in the periplasm. Phospholipase A2 (phosphatidate, n-C18:1) (periplasm), no gene assigned.
- 1-octadec-11-enoyl-sn-glycerol 3-phosphate + H2O → Glycerol 3-phosphate + H+ + Octadecenoate (n-C18:1) in the periplasm. Lysophospholipase L1 (2-acylglycerophosphotidate, n-C18:1) (periplasm), no gene assigned.
- H2O + Phosphatidylglycerol (dioctadec-11-enoyl, n-C18:1) → 2-Acyl-sn-glycero-3-phosphoglycerol (n-C18:1) + H+ + Octadecenoate (n-C18:1) in the periplasm. Phospholipase A1 (phosphatidylglycerol, n-C18:1) (periplasm), no gene assigned.
- H2O + Phosphatidylglycerophosphate (dihexadec-9-enoyl, n-C16:1) → Phosphatidylglycerol (dihexadec-9-enoyl, n-C16:1) + Phosphate in the periplasm. Phosphatidylglycerol phosphate phosphatase (periplasm, n-C16:1) (EC 3.1.3.27), no gene assigned.
- H2O + Phosphatidylglycerophosphate (dioctadecanoyl, n-C18:0) → Phosphatidylglycerol (dioctadecanoyl, n-C18:0) + Phosphate in the periplasm. Phosphatidylglycerol phosphate phosphatase (periplasm, n-C18:0) (EC 3.1.3.27), no gene assigned.
- H2O + Phosphatidylglycerophosphate (dioctadec-11-enoyl, n-C18:1) → Phosphatidylglycerol (dioctadec-11-enoyl, n-C18:1) + Phosphate in the periplasm. Phosphatidylglycerol phosphate phosphatase (periplasm, n-C18:1) (EC 3.1.3.27), no gene assigned.
- H2O + 1,2-didodecanoyl-sn-glycerol 3-phosphate → 2-dodecanoyl-sn-glycerol 3-phosphate + Dodecanoate (n-C12:0) in the periplasm. Phospholipase A1 (phosphatidate, n-C12:0) (periplasm) (EC 3.1.1.32), no gene assigned.
- H2O + 1,2-ditetradecanoyl-sn-glycerol 3-phosphate → 2-tetradecanoyl-sn-glycerol 3-phosphate + Tetradecanoate (n-C14:0) in the periplasm. Phospholipase A1 (phosphatidate, n-C14:0) (periplasm) (EC 3.1.1.32), no gene assigned.
- H2O + 1,2-ditetradec-7-enoyl-sn-glycerol 3-phosphate → 2-tetradec-7-enoyl-sn-glycerol 3-phosphate + Tetradecenoate (n-C14:1) in the periplasm. Phospholipase A1 (phosphatidate, n-C14:1) (periplasm) (EC 3.1.1.32), no gene assigned.
- H2O + Phosphatidylethanolamine (didodecanoyl, n-C12:0) → 2-Acyl-sn-glycero-3-phosphoethanolamine (n-C12:0) + Dodecanoate (n-C12:0) + H+ in the periplasm. Phospholipase A1 (phosphatidylethanolamine, n-C12:0) (periplasm), no gene assigned.
- H2O + Phosphatidylethanolamine (ditetradecanoyl, n-C14:0) → 2-Acyl-sn-glycero-3-phosphoethanolamine (n-C14:0) + H+ + Tetradecanoate (n-C14:0) in the periplasm. Phospholipase A1 (phosphatidylethanolamine, n-C14:0) (periplasm), no gene assigned.
- H2O + Phosphatidylethanolamine (ditetradec-7-enoyl, n-C14:1) → 2-Acyl-sn-glycero-3-phosphoethanolamine (n-C14:1) + H+ + Tetradecenoate (n-C14:1) in the periplasm. Phospholipase A1 (phosphatidylethanolamine, n-C14:1) (periplasm), no gene assigned.
- H2O + Phosphatidylethanolamine (dihexadecanoyl, n-C16:0) → 2-Acyl-sn-glycero-3-phosphoethanolamine (n-C16:0) + H+ + Hexadecanoate (n-C16:0) in the periplasm. Phospholipase A1 (phosphatidylethanolamine, n-C16:0) (periplasm) (EC 3.1.1.32), no gene assigned.
- H2O + Phosphatidylethanolamine (dihexadec-9enoyl, n-C16:1) → 2-Acyl-sn-glycero-3-phosphoethanolamine (n-C16:1) + H+ + Hexadecenoate (n-C16:1) in the periplasm. Phospholipase A1 (phosphatidylethanolamine, n-C16:1) (periplasm), no gene assigned.
- H2O + Phosphatidylethanolamine (dioctadecanoyl, n-C18:0) → 2-Acyl-sn-glycero-3-phosphoethanolamine (n-C18:0) + H+ + Octadecanoate (n-C18:0) in the periplasm. Phospholipase A1 (phosphatidylethanolamine, n-C18:0) (periplasm) (EC 3.1.1.32), no gene assigned.
- H2O + Phosphatidylglycerol (didodecanoyl, n-C12:0) → 2-Acyl-sn-glycero-3-phosphoglycerol (n-C12:0) + Dodecanoate (n-C12:0) + H+ in the periplasm. Phospholipase A1 (phosphatidylglycerol, n-C12:0) (periplasm), no gene assigned.
- H2O + Phosphatidylglycerol (ditetradecanoyl, n-C14:0) → 2-Acyl-sn-glycero-3-phosphoglycerol (n-C14:0) + H+ + Tetradecanoate (n-C14:0) in the periplasm. Phospholipase A1 (phosphatidylglycerol, n-C14:0) (periplasm), no gene assigned.
- H2O + Phosphatidylglycerol (ditetradec-7-enoyl, n-C14:1) → 2-Acyl-sn-glycero-3-phosphoglycerol (n-C14:1) + H+ + Tetradecenoate (n-C14:1) in the periplasm. Phospholipase A1 (phosphatidylglycerol, n-C14:1) (periplasm), no gene assigned.
- H2O + 1,2-didodecanoyl-sn-glycerol 3-phosphate → 1-dodecanoyl-sn-glycerol 3-phosphate + Dodecanoate (n-C12:0) + H+ in the periplasm. Phospholipase A2 (phosphatidate, n-C12:0) (periplasm) (EC 3.1.1.4), no gene assigned.
- 1-dodecanoyl-sn-glycerol 3-phosphate + H2O → Dodecanoate (n-C12:0) + Glycerol 3-phosphate + H+ in the periplasm. Lysophospholipase L1 (2-acylglycerophosphotidate, n-C12:0) (periplasm) (EC 3.1.1.5), no gene assigned.
- H2O + 1,2-ditetradecanoyl-sn-glycerol 3-phosphate → 1-tetradecanoyl-sn-glycerol 3-phosphate + H+ + Tetradecanoate (n-C14:0) in the periplasm. Phospholipase A2 (phosphatidate, n-C14:0) (periplasm) (EC 3.1.1.4), no gene assigned.
- 1-tetradecanoyl-sn-glycerol 3-phosphate + H2O → Glycerol 3-phosphate + H+ + Tetradecanoate (n-C14:0) in the periplasm. Lysophospholipase L1 (2-acylglycerophosphotidate, n-C14:0) (periplasm) (EC 3.1.1.5), no gene assigned.

Genes: WP_051017059.1, WP_015110441.1, WP_083891424.1, WP_015110438.1, WP_015110518.1, WP_083891327.1, WP_015109211.1, WP_015110360.1, WP_015107881.1, WP_015108205.1, WP_015108404.1